# RNA biosynthesis > RNA polymerase II-dependent transcription > transcription termination > R-loop removal > ribonuclease (RNH1)

Organism: Triticum turgidum
Source: MapMan bin assignment (PLAZA 5.0)

Genes assigned to this bin (5):
TRITD1Av1G088870, TRITD1Bv1G090920, TRITD4Av1G257270, TRITD5Av1G193010, TRITD7Av1G005280

Identifier: 15.3.6.2.2
Parent bin: RNA biosynthesis > RNA polymerase II-dependent transcription > transcription termination > R-loop removal
